One subsystem of EMBL GEMs Rubrimonas cliftonensis DSM 15345, a genome-scale metabolic model of Rubrimonas cliftonensis DSM 15345: 3 reactions and 1 gene.
The model file names no subsystems; reactions are grouped by the subsystem or pathway that their identifiers have in BiGG, VMH, KEGG or MetaCyc, so a group may be only a fragment of its pathway.

- Adenosine 5'-phosphosulfate + Reduced thioredoxin -> AMP + 2 H+ + Sulfite + Oxidized thioredoxin in the cytosol. Adenosine 5'-phosphosulfate reductase; (EC 1.8.4.10), encoded by WP_093253595.1.
- Reduced FMN + O2 + Taurine -> Aminoacetaldehyde + FMN + H+ + H2O + Sulfite in the cytosol. FMNH2 dependent monooxygenase, no gene assigned.
- 3 H2O + 3 NADP+ + Methanethiol <-> 4 H+ + Methanesulfonate + 3 NADPH in the cytosol. Metanesulfonate reductase  NADPH2 (EC 1.8.2.2), no gene assigned.

Subsystem: Sulfur metabolism